# Vancomycin resistance - Porphyromonas somerae
KEGG pathway psoe01502
Organism: Porphyromonas somerae (Prokaryotes > Bacteria > Bacteroidota > Porphyromonas)
The steps and any description are KEGG's general ones. This genome's genes are matched to them by orthology.
Class: Human Diseases > Drug resistance: antimicrobial

Genes:
CE91St14_04250: hypothetical protein [K08641; EC 3.4.13.22]
ddl (CE91St14_14260): D-alanine--D-alanine ligase [K01921; EC 6.3.2.4]
CE91St14_22210: bifunctional UDP-N-acetylmuramoyl-tripeptide:D-alanyl-D-alanine ligase/alanine racemase [K01798; EC 5.1.1.1, 6.3.2.10]
murF (CE91St14_20160): UDP-N-acetylmuramoyl-tripeptide--D-alanyl-D-alanine ligase [K01929; EC 6.3.2.10]
mraY (CE91St14_01970): phospho-N-acetylmuramoyl-pentapeptide-transferase [K01000; EC 2.7.8.13]
murG (CE91St14_05840): UDP-N-acetylglucosamine--N-acetylmuramyl-(pentapeptide) pyrophosphoryl-undecaprenol N-acetylglucosamine transferase [K02563; EC 2.4.1.227]
